Organism: Citrus sinensis
Source: PlantRegMap
Method: promoter scan with the factor's binding motif, no further support

Genes with the motif in their promoter (333):
orange1.1g014622m.g, orange1.1g014695m.g, orange1.1g027929m.g, orange1.1g012716m.g, orange1.1g014734m.g, orange1.1g038887m.g, orange1.1g047659m.g, orange1.1g020528m.g, orange1.1g043765m.g, orange1.1g037913m.g, orange1.1g030964m.g, orange1.1g038428m.g, orange1.1g048710m.g, orange1.1g046274m.g, orange1.1g027486m.g, orange1.1g041894m.g, orange1.1g042936m.g, orange1.1g003368m.g, orange1.1g018407m.g, orange1.1g005277m.g, orange1.1g038816m.g, orange1.1g025243m.g, orange1.1g035860m.g, orange1.1g047475m.g, orange1.1g033344m.g,
orange1.1g046586m.g, orange1.1g009382m.g, orange1.1g040206m.g, orange1.1g013845m.g, orange1.1g017911m.g, orange1.1g038605m.g, orange1.1g013023m.g, orange1.1g046674m.g, orange1.1g013990m.g, orange1.1g040203m.g, orange1.1g044521m.g, orange1.1g045679m.g, orange1.1g035694m.g, orange1.1g043833m.g, orange1.1g023145m.g, orange1.1g019891m.g, orange1.1g009771m.g, orange1.1g045705m.g, orange1.1g045634m.g, orange1.1g029643m.g, orange1.1g041985m.g, orange1.1g045835m.g, orange1.1g018425m.g, orange1.1g030026m.g, orange1.1g038320m.g,
orange1.1g046521m.g, orange1.1g040258m.g, orange1.1g037325m.g, orange1.1g042128m.g, orange1.1g043027m.g, orange1.1g004855m.g, orange1.1g037075m.g, orange1.1g008623m.g, orange1.1g006377m.g, orange1.1g010321m.g, orange1.1g042169m.g, orange1.1g013684m.g, orange1.1g044484m.g, orange1.1g038958m.g, orange1.1g015162m.g, orange1.1g034546m.g, orange1.1g038294m.g, orange1.1g045148m.g, orange1.1g020462m.g, orange1.1g034950m.g, orange1.1g003349m.g, orange1.1g044272m.g, orange1.1g047748m.g, orange1.1g004033m.g, orange1.1g042029m.g,
orange1.1g014982m.g, orange1.1g019636m.g, orange1.1g035767m.g, orange1.1g018586m.g, orange1.1g044890m.g, orange1.1g009992m.g, orange1.1g019445m.g, orange1.1g040073m.g, orange1.1g046486m.g, orange1.1g023080m.g, orange1.1g035257m.g, orange1.1g039586m.g, orange1.1g001195m.g, orange1.1g033700m.g, orange1.1g015616m.g, orange1.1g007285m.g, orange1.1g042576m.g, orange1.1g038551m.g, orange1.1g036207m.g, orange1.1g027307m.g, orange1.1g032180m.g, orange1.1g017992m.g, orange1.1g047991m.g, orange1.1g035041m.g, orange1.1g001053m.g,
orange1.1g024982m.g, orange1.1g043773m.g, orange1.1g023412m.g, orange1.1g034281m.g, orange1.1g016353m.g, orange1.1g038485m.g, orange1.1g042301m.g, orange1.1g030247m.g, orange1.1g025532m.g, orange1.1g026040m.g, orange1.1g021279m.g, orange1.1g041058m.g, orange1.1g025193m.g, orange1.1g005843m.g, orange1.1g040498m.g, orange1.1g035695m.g, orange1.1g041800m.g, orange1.1g024763m.g, orange1.1g040588m.g, orange1.1g027375m.g, orange1.1g012907m.g, orange1.1g026645m.g, orange1.1g017634m.g, orange1.1g016333m.g, orange1.1g038951m.g,
orange1.1g017736m.g, orange1.1g008646m.g, orange1.1g047148m.g, orange1.1g042966m.g, orange1.1g015164m.g, orange1.1g026845m.g, orange1.1g037839m.g, orange1.1g047263m.g, orange1.1g005374m.g, orange1.1g014310m.g, orange1.1g042688m.g, orange1.1g040891m.g, orange1.1g027997m.g, orange1.1g044708m.g, orange1.1g010322m.g, orange1.1g033324m.g, orange1.1g036889m.g, orange1.1g043067m.g, orange1.1g010639m.g, orange1.1g037424m.g, orange1.1g037634m.g, orange1.1g017959m.g, orange1.1g032441m.g, orange1.1g018916m.g, orange1.1g015317m.g,
orange1.1g041371m.g, orange1.1g048349m.g, orange1.1g028913m.g, orange1.1g004565m.g, orange1.1g030907m.g, orange1.1g012027m.g, orange1.1g001814m.g, orange1.1g004985m.g, orange1.1g017119m.g, orange1.1g042985m.g, orange1.1g003056m.g, orange1.1g027481m.g, orange1.1g038609m.g, orange1.1g035522m.g, orange1.1g000174m.g, orange1.1g007890m.g, orange1.1g042412m.g, orange1.1g014663m.g, orange1.1g012832m.g, orange1.1g042411m.g, orange1.1g041781m.g, orange1.1g005316m.g, orange1.1g023287m.g, orange1.1g036925m.g, orange1.1g036369m.g,
orange1.1g040200m.g, orange1.1g008468m.g, orange1.1g008561m.g, orange1.1g045405m.g, orange1.1g048062m.g, orange1.1g039602m.g, orange1.1g025744m.g, orange1.1g023881m.g, orange1.1g035461m.g, orange1.1g027596m.g, orange1.1g039635m.g, orange1.1g045315m.g, orange1.1g037392m.g, orange1.1g042940m.g, orange1.1g038902m.g, orange1.1g025214m.g, orange1.1g043362m.g, orange1.1g045840m.g, orange1.1g042303m.g, orange1.1g034258m.g, orange1.1g047119m.g, orange1.1g005756m.g, orange1.1g038815m.g, orange1.1g048640m.g, orange1.1g044523m.g,
orange1.1g043323m.g, orange1.1g047375m.g, orange1.1g045496m.g, orange1.1g001018m.g, orange1.1g011687m.g, orange1.1g013176m.g, orange1.1g042202m.g, orange1.1g012016m.g, orange1.1g014365m.g, orange1.1g034102m.g, orange1.1g044018m.g, orange1.1g041285m.g, orange1.1g007543m.g, orange1.1g024891m.g, orange1.1g001361m.g, orange1.1g043883m.g, orange1.1g040245m.g, orange1.1g046732m.g, orange1.1g019911m.g, orange1.1g036672m.g, orange1.1g030681m.g, orange1.1g018524m.g, orange1.1g041224m.g, orange1.1g046546m.g, orange1.1g044976m.g,
orange1.1g041984m.g, orange1.1g038634m.g, orange1.1g043102m.g, orange1.1g036386m.g, orange1.1g027788m.g, orange1.1g040823m.g, orange1.1g038695m.g, orange1.1g035929m.g, orange1.1g025027m.g, orange1.1g033497m.g, orange1.1g028183m.g, orange1.1g004498m.g, orange1.1g046364m.g, orange1.1g005704m.g, orange1.1g045826m.g, orange1.1g042429m.g, orange1.1g003567m.g, orange1.1g024001m.g, orange1.1g013155m.g, orange1.1g002872m.g, orange1.1g043487m.g, orange1.1g047044m.g, orange1.1g047556m.g, orange1.1g047356m.g, orange1.1g001568m.g,
orange1.1g019584m.g, orange1.1g033356m.g, orange1.1g045448m.g, orange1.1g026183m.g, orange1.1g044964m.g, orange1.1g030292m.g, orange1.1g039118m.g, orange1.1g026482m.g, orange1.1g001863m.g, orange1.1g047930m.g, orange1.1g026416m.g, orange1.1g007975m.g, orange1.1g030711m.g, orange1.1g011961m.g, orange1.1g041822m.g, orange1.1g045877m.g, orange1.1g006692m.g, orange1.1g024983m.g, orange1.1g045730m.g, orange1.1g045072m.g, orange1.1g041794m.g, orange1.1g005419m.g, orange1.1g013039m.g, orange1.1g020931m.g, orange1.1g005380m.g,
orange1.1g045658m.g, orange1.1g047512m.g, orange1.1g046957m.g, orange1.1g005965m.g, orange1.1g046397m.g, orange1.1g044254m.g, orange1.1g001440m.g, orange1.1g036518m.g, orange1.1g020802m.g, orange1.1g046764m.g, orange1.1g039858m.g, orange1.1g030077m.g, orange1.1g019444m.g, orange1.1g027395m.g, orange1.1g035521m.g, orange1.1g048602m.g, orange1.1g031031m.g, orange1.1g027304m.g, orange1.1g019200m.g, orange1.1g043501m.g, orange1.1g031113m.g, orange1.1g040592m.g, orange1.1g017793m.g, orange1.1g040051m.g, orange1.1g033207m.g,
orange1.1g036851m.g, orange1.1g021896m.g, orange1.1g047974m.g, orange1.1g015201m.g, orange1.1g034376m.g, orange1.1g047704m.g, orange1.1g035319m.g, orange1.1g006103m.g, orange1.1g002340m.g, orange1.1g007357m.g, orange1.1g038325m.g, orange1.1g038728m.g, orange1.1g031812m.g, orange1.1g008597m.g, orange1.1g028305m.g, orange1.1g021587m.g, orange1.1g015268m.g, orange1.1g014250m.g, orange1.1g011544m.g, orange1.1g008610m.g, orange1.1g048786m.g, orange1.1g005243m.g, orange1.1g046354m.g, orange1.1g034425m.g, orange1.1g018593m.g,
orange1.1g007128m.g, orange1.1g002476m.g, orange1.1g015745m.g, orange1.1g027751m.g, orange1.1g046832m.g, orange1.1g023209m.g, orange1.1g033521m.g, orange1.1g041006m.g

Regulon: orange1.1g018659m.g targets
